Organism: Zea mays Ki11
Source: MaizeGDB_E2P2_Ki11 E2P2 pathway table (computationally predicted pathway/genome database)

Reaction steps:
1. ATP + β-D-fructofuranose 6-phosphate => H+ + ADP + β-D-fructofuranose 1,6-bisphosphate (EC 2.7.1.11)
   enzyme: 6-phosphofructokinase, encoded by Zm00030ab005440, Zm00030ab041120, Zm00030ab048520, Zm00030ab099510, Zm00030ab121020, Zm00030ab126790, Zm00030ab153730, Zm00030ab173200, Zm00030ab174530, Zm00030ab271530, Zm00030ab285130, Zm00030ab294490, Zm00030ab336350, Zm00030ab339840, Zm00030ab352570, Zm00030ab379600, Zm00030ab428860
2. β-D-fructofuranose 6-phosphate + diphosphate => H+ + phosphate + β-D-fructofuranose 1,6-bisphosphate (EC 2.7.1.90)
   enzyme: diphosphate--fructose-6-phosphate 1-phosphotransferase, encoded by Zm00030ab004190, Zm00030ab043040, Zm00030ab044840, Zm00030ab054330, Zm00030ab153720, Zm00030ab154600, Zm00030ab189770, Zm00030ab254270, Zm00030ab280870, Zm00030ab310350, Zm00030ab323650, Zm00030ab355420, Zm00030ab356900, Zm00030ab368900, Zm00030ab374010, Zm00030ab384810, Zm00030ab398970
3. β-D-fructofuranose 1,6-bisphosphate <=> glycerone phosphate + D-glyceraldehyde 3-phosphate (EC 4.1.2.13)
   enzyme: fructose-bisphosphate aldolase, encoded by Zm00030ab126180, Zm00030ab144240, Zm00030ab158870, Zm00030ab189710, Zm00030ab202150, Zm00030ab337030, Zm00030ab367830, Zm00030ab389340, Zm00030ab411430
   follows step 1
4. glycerone phosphate <=> D-glyceraldehyde 3-phosphate (EC 5.3.1.1)
   enzyme: triose-phosphate isomerase, encoded by Zm00030ab103550, Zm00030ab124120, Zm00030ab128460, Zm00030ab262750, Zm00030ab302780, Zm00030ab321800, Zm00030ab338150, Zm00030ab348190, Zm00030ab370120, Zm00030ab414330
5. D-glyceraldehyde 3-phosphate + phosphate + NAD+ <=> H+ + 3-phospho-D-glyceroyl phosphate + NADH (EC 1.2.1.12)
   enzyme: glyceraldehyde-3-phosphate dehydrogenase (phosphorylating), encoded by Zm00030ab006640, Zm00030ab080430, Zm00030ab110230, Zm00030ab173700, Zm00030ab184500, Zm00030ab208600, Zm00030ab234360, Zm00030ab248050, Zm00030ab263380, Zm00030ab428360, Zm00030ab428410
   follows step 3
6. 3-phospho-D-glyceroyl phosphate + ADP <=> 3-phospho-D-glycerate + ATP (EC 2.7.2.3)
   enzyme: phosphoglycerate kinase, encoded by Zm00030ab047240, Zm00030ab047270, Zm00030ab150470, Zm00030ab234280, Zm00030ab292550, Zm00030ab355240
7. D-glyceraldehyde 3-phosphate + NADP+ + H2O => 2 H+ + 3-phospho-D-glycerate + NADPH (EC 1.2.1.9)
   enzyme: glyceraldehyde-3-phosphate dehydrogenase (NADP(+)), encoded by Zm00030ab180100
   follows step 4
8. 3-phospho-D-glycerate <=> 2-phospho-D-glycerate (EC 5.4.2.12)
   enzyme: phosphoglycerate mutase (2,3-diphosphoglycerate-independent), encoded by Zm00030ab015930, Zm00030ab036270, Zm00030ab090260, Zm00030ab108330, Zm00030ab137660, Zm00030ab149500, Zm00030ab371160, Zm00030ab413970
   follows step 6
9. 2-phospho-D-glycerate <=> phosphoenolpyruvate + H2O (EC 4.2.1.11)
   enzyme: phosphopyruvate hydratase, encoded by Zm00030ab026910, Zm00030ab068560, Zm00030ab098710, Zm00030ab312590, Zm00030ab380730, Zm00030ab400620
10. H+ + phosphoenolpyruvate + ADP => pyruvate + ATP (EC 2.7.1.40)
   enzyme: pyruvate kinase, encoded by Zm00030ab024240, Zm00030ab052300, Zm00030ab057300, Zm00030ab060630, Zm00030ab066010, Zm00030ab128900, Zm00030ab157880, Zm00030ab168640, Zm00030ab197950, Zm00030ab302380, Zm00030ab392840, Zm00030ab409560, Zm00030ab437780

Genes (98): Zm00030ab005440, Zm00030ab041120, Zm00030ab048520, Zm00030ab099510, Zm00030ab121020, Zm00030ab126790, Zm00030ab153730, Zm00030ab173200, Zm00030ab174530, Zm00030ab271530, Zm00030ab285130, Zm00030ab294490, Zm00030ab336350, Zm00030ab339840, Zm00030ab352570, Zm00030ab379600, Zm00030ab428860, Zm00030ab004190, Zm00030ab043040, Zm00030ab044840, Zm00030ab054330, Zm00030ab153720, Zm00030ab154600, Zm00030ab189770, Zm00030ab254270, Zm00030ab280870, Zm00030ab310350, Zm00030ab323650, Zm00030ab355420, Zm00030ab356900, Zm00030ab368900, Zm00030ab374010, Zm00030ab384810, Zm00030ab398970, Zm00030ab126180, Zm00030ab144240, Zm00030ab158870, Zm00030ab189710, Zm00030ab202150, Zm00030ab337030, Zm00030ab367830, Zm00030ab389340, Zm00030ab411430, Zm00030ab103550, Zm00030ab124120, Zm00030ab128460, Zm00030ab262750, Zm00030ab302780, Zm00030ab321800, Zm00030ab338150, Zm00030ab348190, Zm00030ab370120, Zm00030ab414330, Zm00030ab006640, Zm00030ab080430, Zm00030ab110230, Zm00030ab173700, Zm00030ab184500, Zm00030ab208600, Zm00030ab234360, Zm00030ab248050, Zm00030ab263380, Zm00030ab428360, Zm00030ab428410, Zm00030ab047240, Zm00030ab047270, Zm00030ab150470, Zm00030ab234280, Zm00030ab292550, Zm00030ab355240, Zm00030ab180100, Zm00030ab015930, Zm00030ab036270, Zm00030ab090260, Zm00030ab108330, Zm00030ab137660, Zm00030ab149500, Zm00030ab371160, Zm00030ab413970, Zm00030ab026910, Zm00030ab068560, Zm00030ab098710, Zm00030ab312590, Zm00030ab380730, Zm00030ab400620, Zm00030ab024240, Zm00030ab052300, Zm00030ab057300, Zm00030ab060630, Zm00030ab066010, Zm00030ab128900, Zm00030ab157880, Zm00030ab168640, Zm00030ab197950, Zm00030ab302380, Zm00030ab392840, Zm00030ab409560, Zm00030ab437780

Pathway name: glycolysis IV (plant cytosol)

Identifier: PWY-1042
Synonyms: glycolysis 4
Pathway class: Glycolysis
Linked pathways: β-D-fructofuranose 6-phosphate -> sucrose degradation III (sucrose invertase)
Evidence in the reference record: computational

Summary (from the reference record of this pathway):
General Background Glycolysis, which was first studied as a pathway for the utilization of glucose, is one of the components of central metabolism, the other two being the pentose phosphate pathway and the TCA cycle II (plants and fungi). As such, its functioning is essential under all conditions of growth because it produces six (β-D-glucose 6-phosphate, β-D-fructofuranose 6-phosphate, glycerone phosphate, 3-phospho-D-glycerate, phosphoenolpyruvate, and pyruvate) of the 13 precursor metabolites that are the starting materials for the biosynthesis of building blocks for macromolecules and other needed small molecules. Glycolysis can be found, if at least in part, in all organisms. Glycolysis has evolved as a catabolic anaerobic pathway that fulfills two essential functions: i) it oxidizes hexoses to generate ATP, reductants and pyruvate, and ii) it is an amphibolic pathway (pathway that involves both catabolism and anabolism) because it can reversibly produce hexoses from various low-molecular weight molecules. Because various degradation pathways feed into glycolysis at many different points, glycolysis or portions of it run in the forward or reverse direction, depending on the carbon source being utilized, in order to satisfy the cell's need for precursor metabolites. This switching of direction is possible because all but two of the enzymatic reactions comprising glycolysis are reversible, and the conversions catalyzed by the two exceptions are rendered functionally reversible by other enzymes (fructose-1,6-bisphosphatase I and phosphoenolpyruvate synthetase) that catalyze different irreversible reactions flowing in the opposite direction. About This Pathway In plants, glycolysis is the predominant pathway fueling respiration (see TCA cycle I (prokaryotic)) because, unlike animal mitochondria, plant mitochondria rarely respire fatty acids. In plants, this pathway occurs in two different subcellular locations: the cytosol and plastids, which are the sites of sucrose degradation III (sucrose invertase) and starch degradation I, respectively. Whereas the plastidic glycolysis pathway (see glycolysis I (from glucose 6-phosphate)) is identical to the conventional microbial glycolysis, the cytosolic pathway (i.e. this pathway) is slightly modified. These pathways can interact with one another though the action of highly selective transporters present in the inner plastid envelope. In chloroplasts in the dark, as well as in plastids of non-photosynthetic tissues, the primary function of glycolysis I (from glucose 6-phosphate) is the degradation of starch to generate carbon skeletons, reductants and ATP for anabolic pathways such as that of fatty acid biosynthesis initiation I via pyruvate decarboxylation to acetyl CoA. In the cytosol, the same products are generated from the degradation of sucrose. In the cytosol, there are two alternative reactions to the plastidic pathway: EC 2.7.1.90 and EC 1.2.1.9. The former represents an alternative to EC 2.7.1.11; this reaction utilizes diphosphate rather than ATP to convert β-D-fructofuranose 6-phosphate to β-D-fructofuranose 1,6-bisphosphate. The plant cytosol lacks soluble inorganic alkaline pyrophosphatases (PPiases) and, consequently, contains higher concentrations of diphosphate (up to 0.3 mM ). It has been proposed that the utilization of pyrophosphate rather than that of ATP in glycolysis is favored under nutritional Pi deprivation or oxygen deficiency [PMID 15012287]. The latter reaction, EC 1.2.1.9, provides a bypass between D-glyceraldehyde 3-phosphate and 3-phospho-D-glycerate, which allows for their conversion without phosphorylation by a non-phosphorylating glyceraldehyde 3-P dehydrogenase [PMID 15012287, 16927206]. This reaction produces NADPH but not ATP.
